# Vesicle trafficking > ER export trafficking > Coat protein II (COPII) coatomer machinery

Organism: Ananas comosus
Source: MapMan bin assignment (PLAZA 5.0)

Vesicle trafficking > ER export trafficking > Coat protein II (COPII) coatomer machinery > coat protein complex (10):
- Aco009669
- Aco013497
- Aco014407
- Aco019876
- Aco020467
- Aco020468
- Aco020469
- Aco029128
- LOC109717829 (protein transport protein SEC13 homolog B-like)
- LOC109726395 (protein transport protein SEC23-like)

Vesicle trafficking > ER export trafficking > Coat protein II (COPII) coatomer machinery > coat protein recruiting (6):
LOC109719808 LOC109721331 Aco000160 LOC109709328 LOC109727966 LOC109723666

Identifier: 22.1.1
Parent bin: Vesicle trafficking > ER export trafficking
Child terms with annotated genes: Vesicle trafficking > ER export trafficking > Coat protein II (COPII) coatomer machinery > coat protein complex (10); Vesicle trafficking > ER export trafficking > Coat protein II (COPII) coatomer machinery > coat protein recruiting (6)
